CTP biosynthesis via salvage pathway in Lactococcus hircilactis

Class: Pyrimidine metabolism. Proteins placed by automatic annotation (unreviewed entries).

Sub-pathway: CTP from cytidine
Step 1 of 3: uridine/cytidine kinase (EC 2.7.1.48). Genes: udk (GHI93_11015, A0A7X2D1D1)
  cytidine + ATP = CMP + ADP + H(+) [RHEA:24674]
  uridine + ATP = UMP + ADP + H(+) [RHEA:16825]
